Pathway: Bacterial chemotaxis - Limnobacter thiooxidans
KEGG pathway lto02030
Organism: Limnobacter thiooxidans (Prokaryotes > Bacteria > Betaproteobacteria > Limnobacter)
Genes are placed on KEGG's reference pathway by orthology. The organism may not use every step.
Class: Cellular Processes > Cell motility

[Interactions and regulation (reference wiring, genes placed by orthology)]
- cheAY2/RGQ30_09990 [cheA]/RGQ30_25330 [cheA] activates cheY group (cheY, RGQ30_09970 [cheY], RGQ30_10120 [cheY], RGQ30_25310 [cheY], RGQ30_25340 [cheY]), cheB group (cheB, RGQ30_10750 [cheB], RGQ30_15800 [cheB], RGQ30_12090 [cheBR]) and RGQ30_08150 [cheV]/RGQ30_10430 [cheV] by phosphorylation.
- cheB group activates and inhibits RGQ30_00430 [mcp] group (RGQ30_00430 [mcp], RGQ30_02260 [mcp], RGQ30_06020 [mcp], RGQ30_06200 [mcp], RGQ30_09960 [mcp], RGQ30_10000 [mcp], RGQ30_10470 [mcp], RGQ30_13410 [mcp], RGQ30_13800 [mcp], RGQ30_20670 [mcp], RGQ30_24640 [mcp], RGQ30_24660 [mcp], RGQ30_25390 [mcp]) and RGQ30_15630 [aer] by demethylation.
- RGQ30_15630 [aer] activates the complex of RGQ30_10010 [cheW]/RGQ30_24650 [cheW]/RGQ30_25380 [cheW] + cheAY2/RGQ30_09990 [cheA]/RGQ30_25330 [cheA].
- RGQ30_00430 [mcp] group activates the complex of RGQ30_10010 [cheW]/RGQ30_24650 [cheW]/RGQ30_25380 [cheW] + cheAY2/RGQ30_09990 [cheA]/RGQ30_25330 [cheA].
- cheY group acts indirectly on the complex of RGQ30_10170 [fliN] + fliM + fliG.
- The complex of RGQ30_10170 [fliN] + fliM + fliG acts indirectly on the complex of motA + motB.
- cheD activates RGQ30_00430 [mcp] group and RGQ30_15630 [aer].
- RGQ30_10730 [cheR]/RGQ30_25350 [cheR]/RGQ30_12090 [cheBR] activates and inhibits RGQ30_00430 [mcp] group and RGQ30_15630 [aer] by methylation.
- cheZ inhibits cheY group by dephosphorylation.
- RGQ30_10170 [fliN] inhibits cheY group by dephosphorylation.

[Genes]
- RGQ30_00430: hypothetical protein [K03406]
- RGQ30_02260: methyl-accepting chemotaxis protein [K03406]
- RGQ30_06020: hypothetical protein [K03406]
- RGQ30_06200: methyl-accepting chemotaxis protein [K03406]
- RGQ30_09960: methyl-accepting chemotaxis protein [K03406]
- RGQ30_10000: hypothetical protein [K03406]
- RGQ30_10470: methyl-accepting chemotaxis protein [K03406]
- RGQ30_13410: methyl-accepting chemotaxis protein [K03406]
- RGQ30_13800: hypothetical protein [K03406]
- RGQ30_20670: methyl-accepting chemotaxis protein [K03406]
- RGQ30_24640: PAS domain S-box protein [K03406]
- RGQ30_24660: PAS domain S-box protein [K03406]
- RGQ30_25390: methyl-accepting chemotaxis protein [K03406]
- RGQ30_15630: PAS domain-containing methyl-accepting chemotaxis protein [K03776]
- RGQ30_09990: chemotaxis protein CheA [K03407; EC 2.7.13.3]
- cheAY2 (RGQ30_10460): chemotaxis histidine kinase/response regulator CheAY2 [K03407; EC 2.7.13.3]
- RGQ30_25330: hypothetical protein [K03407; EC 2.7.13.3]
- RGQ30_10010: chemotaxis protein CheW [K03408]
- RGQ30_24650: hypothetical protein [K03408]
- RGQ30_25380: chemotaxis protein CheW [K03408]
- RGQ30_09970: response regulator [K03413]
- RGQ30_10120: hypothetical protein [K03413]
- cheY (RGQ30_10440): chemotaxis response regulator CheY [K03413]
- RGQ30_25310: response regulator [K03413]
- RGQ30_25340: response regulator [K03413]
- cheZ (RGQ30_10450): protein phosphatase CheZ [K03414]
- RGQ30_10750: chemotaxis response regulator protein-glutamate methylesterase [K03412; EC 3.1.1.61, 3.5.1.44]
- RGQ30_15800: hypothetical protein [K03412; EC 3.1.1.61, 3.5.1.44]
- cheB (RGQ30_25370): chemotaxis-specific protein-glutamate methyltransferase CheB [K03412; EC 3.1.1.61, 3.5.1.44]
- RGQ30_12090: chemotaxis protein CheB [K13924; EC 2.1.1.80, 3.1.1.61]
- RGQ30_08150: chemotaxis protein CheV [K03415]
- RGQ30_10430: chemotaxis protein CheV [K03415]
- cheD (RGQ30_10740): chemoreceptor glutamine deamidase CheD [K03411; EC 3.5.1.44]
- RGQ30_10730: chemotaxis protein CheR [K00575; EC 2.1.1.80]
- RGQ30_25350: protein-glutamate O-methyltransferase CheR [K00575; EC 2.1.1.80]
- fliG (RGQ30_10240): flagellar motor switch protein FliG [K02410]
- fliM (RGQ30_10180): flagellar motor switch protein FliM [K02416]
- RGQ30_10170: hypothetical protein [K02417]
- motA (RGQ30_10410): flagellar motor stator protein MotA [K02556]
- motB (RGQ30_10420): flagellar motor protein MotB [K02557]
